Organism: Anopheles maculatus. Proteins placed by automatic annotation (unreviewed entries).

Sub-pathway: L-glutamate 5-semialdehyde from L-glutamate
Step 2 of 2: glutamate-5-semialdehyde dehydrogenase (EC 1.2.1.41); glutamate 5-kinase (EC 2.7.2.11). Genes: AMAM015503 (A0A182SXN5)
  L-glutamate 5-semialdehyde + phosphate + NADP(+) = L-glutamyl 5-phosphate + NADPH + H(+) [RHEA:19541]
  L-glutamate + ATP = L-glutamyl 5-phosphate + ADP [RHEA:14877]

Sub-pathway: L-glutamate 5-semialdehyde from L-ornithine
Step 1 of 1: ornithine aminotransferase (EC 2.6.1.13). Genes: AMAM009046 (A0A182SLB7)
  a 2-oxocarboxylate + L-ornithine = L-glutamate 5-semialdehyde + an L-alpha-amino acid [RHEA:13877]

Sub-pathway: L-proline from L-glutamate 5-semialdehyde
Step 1 of 1: pyrroline-5-carboxylate reductase (EC 1.5.1.2). Genes: AMAM002520 (A0A182S9T1)
  L-proline + NAD(+) = (S)-1-pyrroline-5-carboxylate + NADH + 2 H(+) [RHEA:14105]
  L-proline + NADP(+) = (S)-1-pyrroline-5-carboxylate + NADPH + 2 H(+) [RHEA:14109]
Step 1 of 1: pyrroline-5-carboxylate reductase (EC 1.5.1.2). Genes: AMAM022414 (A0A182T9L1)
  L-proline + NADP(+) = (S)-1-pyrroline-5-carboxylate + NADPH + 2 H(+) [RHEA:14109]
  L-proline + NAD(+) = (S)-1-pyrroline-5-carboxylate + NADH + 2 H(+) [RHEA:14105]

Pathway: L-proline biosynthesis (amino-acid biosynthesis) in Anopheles maculatus.
